Organism: Chlorobium ferrooxidans DSM 13031. Proteins placed by automatic annotation (unreviewed entries).

Sub-pathway: isopentenyl diphosphate from 1-deoxy-D-xylulose 5-phosphate
Step 1 of 6: 1-deoxy-D-xylulose-5-phosphate reductoisomerase (EC 1.1.1.267). Genes: dxr (CferDRAFT_0495, Q0YQP6)
  2-C-methyl-D-erythritol 4-phosphate + NADP(+) = 1-deoxy-D-xylulose 5-phosphate + NADPH + H(+) [RHEA:13717]
Step 2 of 6: 2-C-methyl-D-erythritol 4-phosphate cytidylyltransferase (EC 2.7.7.60). Genes: ispD (CferDRAFT_0607, Q0YQU4)
  2-C-methyl-D-erythritol 4-phosphate + CTP + H(+) = 4-CDP-2-C-methyl-D-erythritol + diphosphate [RHEA:13429]
Step 3 of 6: 4-(cytidine 5'-diphospho)-2-C-methyl-D-erythritol kinase (EC 2.7.1.148). Genes: ispE (CferDRAFT_1129, Q0YS68)
  4-CDP-2-C-methyl-D-erythritol + ATP = 4-CDP-2-C-methyl-D-erythritol 2-phosphate + ADP + H(+) [RHEA:18437]
Step 4 of 6: 2-C-methyl-D-erythritol 2,4-cyclodiphosphate synthase (EC 4.6.1.12). Genes: ispF (CferDRAFT_1699, Q0YU63)
  4-CDP-2-C-methyl-D-erythritol 2-phosphate = 2-C-methyl-D-erythritol 2,4-cyclic diphosphate + CMP [RHEA:23864]
Step 5 of 6: (E)-4-hydroxy-3-methylbut-2-enyl-diphosphate synthase (flavodoxin) (EC 1.17.7.3). Genes: ispG (CferDRAFT_0073, Q0YP42)
  (2E)-4-hydroxy-3-methylbut-2-enyl diphosphate + oxidized [flavodoxin] + H2O + 2 H(+) = 2-C-methyl-D-erythritol 2,4-cyclic diphosphate + reduced [flavodoxin] [RHEA:43604]
Step 6 of 6: 4-hydroxy-3-methylbut-2-enyl diphosphate reductase (EC 1.17.7.4). Genes: ispH (CferDRAFT_1015, Q0YRX2)
  isopentenyl diphosphate + 2 oxidized [2Fe-2S]-[ferredoxin] + H2O = (2E)-4-hydroxy-3-methylbut-2-enyl diphosphate + 2 reduced [2Fe-2S]-[ferredoxin] + 2 H(+) [RHEA:24488]
  dimethylallyl diphosphate + 2 oxidized [2Fe-2S]-[ferredoxin] + H2O = (2E)-4-hydroxy-3-methylbut-2-enyl diphosphate + 2 reduced [2Fe-2S]-[ferredoxin] + 2 H(+) [RHEA:24825]

Pathway: isopentenyl diphosphate biosynthesis via DXP pathway (isoprenoid biosynthesis) in Chlorobium ferrooxidans DSM 13031.
